FAD biosynthesis in Clostridium vincentii

Class: Cofactor biosynthesis. Proteins placed by automatic annotation (unreviewed entries).

Sub-pathway: FAD from FMN
Step 1 of 1: FAD synthase (EC 2.7.7.2); riboflavin kinase (EC 2.7.1.26). Genes: ribF (CLVI_17140, A0A2T0BFC1)
  FMN + ATP + H(+) = FAD + diphosphate [RHEA:17237]
  riboflavin + ATP = FMN + ADP + H(+) [RHEA:14357]
